L-lysine biosynthesis via DAP pathway in Pseudomonas caspiana

Class: Amino-acid biosynthesis. Proteins placed by automatic annotation (unreviewed entries).

Sub-pathway: (S)-tetrahydrodipicolinate from L-aspartate
Step 1 of 4: aspartate kinase (EC 2.7.2.4). Genes: AUC60_22400 (A0A1Y3NYH5)
  L-aspartate + ATP = 4-phospho-L-aspartate + ADP [RHEA:23776]
Step 2 of 4: aspartate-semialdehyde dehydrogenase (EC 1.2.1.11). Genes: asd (AUC60_25340, A0A1Y3NU07)
  L-aspartate 4-semialdehyde + phosphate + NADP(+) = 4-phospho-L-aspartate + NADPH + H(+) [RHEA:24284]
Step 3 of 4: 4-hydroxy-tetrahydrodipicolinate synthase (EC 4.3.3.7). Genes: dapA (AUC60_20080, A0A1Y3P0H4), dapA (AUC60_06590, A0A1Y3P3J1), dapA (AUC60_07860, A0A1Y3P4C8)
  L-aspartate 4-semialdehyde + pyruvate = (2S,4S)-4-hydroxy-2,3,4,5-tetrahydrodipicolinate + H2O + H(+) [RHEA:34171]
Step 4 of 4: 4-hydroxy-tetrahydrodipicolinate reductase (EC 1.17.1.8). Genes: dapB (AUC60_10480, A0A1Y3PAP8)
  (S)-2,3,4,5-tetrahydrodipicolinate + NAD(+) + H2O = (2S,4S)-4-hydroxy-2,3,4,5-tetrahydrodipicolinate + NADH + H(+) [RHEA:35323]
  (S)-2,3,4,5-tetrahydrodipicolinate + NADP(+) + H2O = (2S,4S)-4-hydroxy-2,3,4,5-tetrahydrodipicolinate + NADPH + H(+) [RHEA:35331]

Sub-pathway: LL-2,6-diaminopimelate from (S)-tetrahydrodipicolinate (succinylase route)
Step 1 of 3: 2,3,4,5-tetrahydropyridine-2,6-dicarboxylate N-succinyltransferase (EC 2.3.1.117). Genes: dapD (AUC60_25115, A0A1Y3NY00)
  (S)-2,3,4,5-tetrahydrodipicolinate + succinyl-CoA + H2O = (S)-2-succinylamino-6-oxoheptanedioate + CoA [RHEA:17325]
Step 3 of 3: succinyl-diaminopimelate desuccinylase (EC 3.5.1.18). Genes: dapE (AUC60_25155, A0A1Y3NTW3)
  N-succinyl-(2S,6S)-2,6-diaminopimelate + H2O = (2S,6S)-2,6-diaminopimelate + succinate [RHEA:22608]

Sub-pathway: DL-2,6-diaminopimelate from LL-2,6-diaminopimelate
Step 1 of 1: diaminopimelate epimerase (EC 5.1.1.7). Genes: dapF (AUC60_19655, A0A1Y3NX21), dapF (AUC60_09455, A0A1Y3P8Z8)
  (2S,6S)-2,6-diaminopimelate = meso-2,6-diaminopimelate [RHEA:15393]

Sub-pathway: L-lysine from DL-2,6-diaminopimelate
Step 1 of 1: diaminopimelate decarboxylase (EC 4.1.1.20). Genes: lysA (AUC60_19650, A0A1Y3NX22)
  meso-2,6-diaminopimelate + H(+) = L-lysine + CO2 [RHEA:15101]
